Thiamine diphosphate biosynthesis in Anas zonorhyncha

Class: Cofactor biosynthesis. Proteins placed by automatic annotation (unreviewed entries).

Sub-pathway: thiamine diphosphate from thiamine
Step 1 of 1. Genes: ENSAZOG00000002469.1 (A0A8B9U765)
  thiamine + UTP = thiamine diphosphate + UMP + H(+) [RHEA:79423]
